Protein homeostasis > autophagy > phagophore expansion > ATG8-binding cargo receptor activities
Asparagus officinalis, MapMan bin assignment (PLAZA 5.0)

Identifier: 19.3.3.1
Parent bin: Protein homeostasis > autophagy > phagophore expansion
Child terms with annotated genes: Protein homeostasis > autophagy > phagophore expansion > ATG8-binding cargo receptor activities > cargo receptor protein (ATI1/2) (2); Protein homeostasis > autophagy > phagophore expansion > ATG8-binding cargo receptor activities > cargo receptor protein (NBR1) (2); Protein homeostasis > autophagy > phagophore expansion > ATG8-binding cargo receptor activities > cargo receptor protein (PUX7/8/9/13) (3)

Protein homeostasis > autophagy > phagophore expansion > ATG8-binding cargo receptor activities > cargo receptor protein (ATI1/2) (2):
- evm.TU.AsparagusV1_01.2966.V1.1
- evm.TU.AsparagusV1_07.1866.V1.1

Protein homeostasis > autophagy > phagophore expansion > ATG8-binding cargo receptor activities > cargo receptor protein (NBR1) (2):
evm.TU.AsparagusV1_09.1669.V1.1 evm.TU.AsparagusV1_09.1668.V1.1

Protein homeostasis > autophagy > phagophore expansion > ATG8-binding cargo receptor activities > cargo receptor protein (PUX7/8/9/13) (3):
evm.TU.AsparagusV1_04.551.V1.1, evm.TU.AsparagusV1_08.391.V1.1, evm.TU.AsparagusV1_Unassigned.667.V1.1
